Organism: Cuniculiplasma divulgatum PM4 JCM 30641, genome GCF_900090055.1 (Thermoplasmatota); 2 of 8 orthologous groups of one pathway present.

- Cls, Phosphatidylserine/phosphatidylglycerophosphate/cardiolipin synthase (COG1502; EC 2.7.8.8): CPM_RS00155 (WP_021789589.1, 301 aa)
- PgsA, Phosphatidylglycerophosphate synthase (COG0558; EC 2.7.8.5): CPM_RS01705 (WP_021789145.1, 210 aa)
Not found in this genome: PlsB (COG2937), PlsC (COG0204), CdsA (COG0575), Psd (COG0688), PgpA (COG1267), PgpB (COG0671)

Pathway or system: Phospholipid biosynthesis.
